Phosphatidylinositol signaling pathway in Junco hyemalis

Class: Signal transduction. Proteins placed by automatic annotation (unreviewed entries).

Member. Genes: ENSJHYG00000015475.1 (A0A8C5JNB9)
  1D-myo-inositol 3,4-bisphosphate + H2O = 1D-myo-inositol 3-phosphate + phosphate [RHEA:43388]
Member. Genes: ENSJHYG00000018255.1 (A0A8C5JS95)
  1D-myo-inositol 3,4-bisphosphate + H2O = 1D-myo-inositol 3-phosphate + phosphate [RHEA:43388]
  1D-myo-inositol 1,3,4-trisphosphate + H2O = 1D-myo-inositol 1,3-bisphosphate + phosphate [RHEA:43392]
